Solute transport > carrier-mediated transport > MFS superfamily > SP family > monosaccharide transporter (STP)
Digitaria exilis, MapMan bin assignment (PLAZA 5.0)

Identifier: 24.2.2.1.6
Parent bin: Solute transport > carrier-mediated transport > MFS superfamily > SP family

Genes assigned to this bin (59):
Dexi7B01G0009280 Dexi1B01G0016870 Dexi7A01G0008510 Dexi7A01G0008400 Dexi7A01G0008440 Dexi5A01G0017750 Dexi7B01G0009230 Dexi6A01G0010460 Dexi8A01G0007280 Dexi2A01G0022010 Dexi9B01G0027820 Dexi7B01G0009270 Dexi7B01G0009260 Dexi7A01G0008370 Dexi2B01G0000360 Dexi4A01G0013960 Dexi2B01G0014020 Dexi2A01G0006910 Dexi2A01G0017520 Dexi7B01G0009300 Dexi1B01G0004730 Dexi9B01G0027830 Dexi8A01G0013890 Dexi7B01G0009210 Dexi9B01G0049430
Dexi9B01G0017580 Dexi2B01G0029070 Dexi9A01G0028980 Dexi2B01G0016530 Dexi7A01G0008480 Dexi9A01G0028960 Dexi5B01G0018120 Dexi9B01G0041990 Dexi2B01G0006400 Dexi7A01G0008450 Dexi7B01G0009330 Dexi6B01G0005440 Dexi2A01G0015000 Dexi7B01G0009200 Dexi6A01G0005850 Dexi8B01G0012610 Dexi2B01G0029080 Dexi9A01G0042890 Dexi1A01G0004830 Dexi8A01G0013880 Dexi2A01G0000380 Dexi7A01G0008430 Dexi8B01G0012580 Dexi4B01G0002530 Dexi7A01G0008420
Dexi7B01G0009310 Dexi2B01G0006740 Dexi9A01G0049830 Dexi2A01G0030120 Dexi2A01G0030130 Dexi9A01G0017920 Dexi1B01G0016580 Dexi4A01G0002720 Dexi7B01G0000460
